Organism: Olea europaea
Source: MapMan bin assignment (PLAZA 5.0)

Genes assigned to this bin (3):
- Oeu002854.1
- Oeu002855.1
- Oeu059095.1

MapMan bin: Coenzyme metabolism > pyridoxalphosphate biosynthesis > pyridoxal 5'-phosphate synthase complex > glutaminase component
Identifier: 7.7.1.2
Parent bin: Coenzyme metabolism > pyridoxalphosphate biosynthesis > pyridoxal 5'-phosphate synthase complex
